EMBL GEMs Pedobacter nyackensis DSM 19625: Fatty acid activation
Organism: Pedobacter nyackensis DSM 19625
4 reactions and 2 genes.
The model file names no subsystems; reactions are grouped by the subsystem or pathway that their identifiers have in BiGG, VMH, KEGG or MetaCyc, so a group may be only a fragment of its pathway.

1. Fatty acid  CoA ligase  hexadecanoate (FACOAL160), EC 6.2.1.3
   ATP + CoA + Hexadecanoate (n-C16:0) => AMP + Palmitoyl-CoA (n-C16:0CoA) + Diphosphate  (cytosol)
   Genes: WP_084288980.1 or WP_084292329.1

2. Fatty acid  CoA ligase  hexadecenoate (FACOAL161)
   ATP + CoA + Hexadecenoate (n-C16:1) => AMP + Hexadecenoyl-CoA (n-C16:1CoA) + Diphosphate  (cytosol)
   Genes: WP_084292329.1

3. Fatty acid  CoA ligase  octadecanoate (FACOAL180), EC 6.2.1.3
   ATP + CoA + Octadecanoate (n-C18:0) => AMP + Diphosphate + Stearoyl-CoA (n-C18:0CoA)  (cytosol)
   Genes: WP_084292329.1

4. Fatty acid  CoA ligase  octadecenoate (FACOAL181)
   ATP + CoA + Octadecenoate (n-C18:1) => AMP + Octadecenoyl-CoA (n-C18:1CoA) + Diphosphate  (cytosol)
   Genes: WP_084292329.1

Genes: WP_084288980.1, WP_084292329.1